Alginate biosynthesis in Amycolatopsis sacchari

Class: Glycan biosynthesis. Proteins placed by automatic annotation (unreviewed entries).

Other members. Genes: SAMN05421835_106291 (A0A1I3SHG0)
